EMBL GEMs Krasilnikoviella flava DSM 21481: Murein Biosynthesis
Organism: Krasilnikoviella flava DSM 21481
5 reactions and 4 genes.
The model file names no subsystems; reactions are grouped by the subsystem or pathway that their identifiers have in BiGG, VMH, KEGG or MetaCyc, so a group may be only a fragment of its pathway.

1. Murein D,D-carboxypeptidase (murein5p4p) (periplasm), EC 3.4.16.4
   H2O + Two linked disacharide pentapeptide and tetrapeptide murein units (uncrosslinked, middle of chain) => D-Alanine + Two linked disacharide tetrapeptide murein units (uncrosslinked, middle of chain)  (periplasm)
   Genes: WP_079570838.1

2. Murein L,D-carboxypeptidase (murein4p4p) (periplasm), EC 3.4.17.13
   H2O + Two linked disacharide tetrapeptide murein units (uncrosslinked, middle of chain) => D-Alanine + Two linked disacharide tetrapeptide and tripeptide murein units (uncrosslinked, middle of chain)  (periplasm)

3. Murein L,D-carboxypeptidase (murein4p3p) (periplasm), EC 3.4.17.13
   H2O + Two linked disacharide tetrapeptide and tripeptide murein units (uncrosslinked, middle of chain) => D-Alanine + Two linked disacharide tripeptide murein units (uncrosslinked, middle of chain)  (periplasm)

4. Murein polymerizing transglycosylase
   2 Undecaprenyl-diphospho-N-acetylmuramoyl-(N-acetylglucosamine)-L-ala-D-glu-meso-2,6-diaminopimeloyl-D-ala-D-ala [cytosol] => 2 H+ [cytosol] + 2 Undecaprenyl diphosphate [cytosol] + Two linked disacharide pentapeptide murein units (uncrosslinked, middle of chain) [periplasm]
   Genes: WP_079574062.1 or WP_079576257.1

5. Murein crosslinking transpeptidase 1A:(A2pm->D-ala) (periplasm)
   Two linked disacharide pentapeptide murein units (uncrosslinked, middle of chain) => D-Alanine + Two disacharide linked murein units, pentapeptide crosslinked tetrapeptide (A2pm->D-ala) (middle of chain)  (periplasm)
   Genes: WP_079574135.1